Peptidoglycan biosynthesis in Candidatus Planktophila sulfonica

Class: Cell wall biogenesis. Proteins placed by automatic annotation (unreviewed entries).

Member: D-alanine--D-alanine ligase (EC 6.3.2.4). Genes: ddl (A1sIA56_04265, A0A249KHD3)
  2 D-alanine + ATP = D-alanyl-D-alanine + ADP + phosphate + H(+) [RHEA:11224]
Member: UDP-N-acetylmuramate dehydrogenase (EC 1.3.1.98). Genes: murB (A1sIA56_05685, A0A249KHT8)
  UDP-N-acetyl-alpha-D-muramate + NADP(+) = UDP-N-acetyl-3-O-(1-carboxyvinyl)-alpha-D-glucosamine + NADPH + H(+) [RHEA:12248]
Member: glutamate racemase (EC 5.1.1.3). Genes: murI (A1sIA56_01115, A0A249KFF7)
  L-glutamate = D-glutamate [RHEA:12813]
Member: UDP-N-acetylmuramoyl-L-alanine--D-glutamate ligase (EC 6.3.2.9). Genes: murD (A1sIA56_02705, A0A249KGK1)
  UDP-N-acetyl-alpha-D-muramoyl-L-alanine + D-glutamate + ATP = UDP-N-acetyl-alpha-D-muramoyl-L-alanyl-D-glutamate + ADP + phosphate + H(+) [RHEA:16429]
Member: UDP-N-acetylglucosamine 1-carboxyvinyltransferase (EC 2.5.1.7). Genes: murA (A1sIA56_01300, A0A249KFK4)
  phosphoenolpyruvate + UDP-N-acetyl-alpha-D-glucosamine = UDP-N-acetyl-3-O-(1-carboxyvinyl)-alpha-D-glucosamine + phosphate [RHEA:18681]
Member: UDP-N-acetylmuramate--L-alanine ligase (EC 6.3.2.8). Genes: murC (A1sIA56_02720, A0A249KGB8)
  UDP-N-acetyl-alpha-D-muramate + L-alanine + ATP = UDP-N-acetyl-alpha-D-muramoyl-L-alanine + ADP + phosphate + H(+) [RHEA:23372]
Member: UDP-N-acetylmuramoyl-L-alanyl-D-glutamate--2,6-diaminopimelate ligase (EC 6.3.2.13). Genes: murE (A1sIA56_02690, A0A249KGF9)
  UDP-N-acetyl-alpha-D-muramoyl-L-alanyl-D-glutamate + meso-2,6-diaminopimelate + ATP = UDP-N-acetyl-alpha-D-muramoyl-L-alanyl-gamma-D-glutamyl-meso-2,6-diaminopimelate + ADP + phosphate + H(+) [RHEA:23676]
Member: UDP-N-acetylmuramoyl-tripeptide--D-alanyl-D-alanine ligase (EC 6.3.2.10). Genes: murF (A1sIA56_02695, A0A249KGD5)
  D-alanyl-D-alanine + UDP-N-acetyl-alpha-D-muramoyl-L-alanyl-gamma-D-glutamyl-meso-2,6-diaminopimelate + ATP = UDP-N-acetyl-alpha-D-muramoyl-L-alanyl-gamma-D-glutamyl-meso-2,6-diaminopimeloyl-D-alanyl-D-alanine + ADP + phosphate + H(+) [RHEA:28374]
Member: phospho-N-acetylmuramoyl-pentapeptide-transferase (EC 2.7.8.13). Genes: mraY (A1sIA56_02700, A0A249KG99)
  UDP-N-acetyl-alpha-D-muramoyl-L-alanyl-gamma-D-glutamyl-meso-2,6-diaminopimeloyl-D-alanyl-D-alanine + di-trans,octa-cis-undecaprenyl phosphate = di-trans,octa-cis-undecaprenyl diphospho-N-acetyl-alpha-D-muramoyl-L-alanyl-D-glutamyl-meso-2,6-diaminopimeloyl-D-alanyl-D-alanine + UMP [RHEA:28386]
Member: undecaprenyldiphospho-muramoylpentapeptide beta-N-acetylglucosaminyltransferase (EC 2.4.1.227). Genes: murG (A1sIA56_02715, A0A249KGB7)
  di-trans,octa-cis-undecaprenyl diphospho-N-acetyl-alpha-D-muramoyl-L-alanyl-D-glutamyl-meso-2,6-diaminopimeloyl-D-alanyl-D-alanine + UDP-N-acetyl-alpha-D-glucosamine = di-trans,octa-cis-undecaprenyl diphospho-[N-acetyl-alpha-D-glucosaminyl-(1->4)]-N-acetyl-alpha-D-muramoyl-L-alanyl-D-glutamyl-meso-2,6-diaminopimeloyl-D-alanyl-D-alanine + UDP + H(+) [RHEA:31227]
